Organism: Kluyvera genomosp. 2. Proteins placed by automatic annotation (unreviewed entries).

Sub-pathway: 2-amino-4-hydroxy-6-hydroxymethyl-7,8-dihydropteridine diphosphate from 7,8-dihydroneopterin triphosphate
Step 3 of 4: dihydroneopterin aldolase (EC 4.1.2.25); 7,8-dihydroneopterin epimerase (EC 5.1.99.8). Genes: folB (C8256_19435, A0A2T2XXR7)
  7,8-dihydroneopterin = 6-hydroxymethyl-7,8-dihydropterin + glycolaldehyde [RHEA:10540]
  7,8-dihydroneopterin = 7,8-dihydromonapterin [RHEA:45328]

Sub-pathway: 7,8-dihydrofolate from 2-amino-4-hydroxy-6-hydroxymethyl-7,8-dihydropteridine diphosphate and 4-aminobenzoate
Step 1 of 2: dihydropteroate synthase (EC 2.5.1.15). Genes: C8256_12485 (A0A2T2Y1R6)
  (7,8-dihydropterin-6-yl)methyl diphosphate + 4-aminobenzoate = 7,8-dihydropteroate + diphosphate [RHEA:19949]
Step 2 of 2: tetrahydrofolate synthase (EC 6.3.2.17); dihydrofolate synthase (EC 6.3.2.12). Genes: C8256_01270 (A0A2T2Y7Z3)
  (6S)-5,6,7,8-tetrahydrofolyl-(gamma-L-Glu)(n) + L-glutamate + ATP = (6S)-5,6,7,8-tetrahydrofolyl-(gamma-L-Glu)(n+1) + ADP + phosphate + H(+) [RHEA:10580]
  7,8-dihydropteroate + L-glutamate + ATP = 7,8-dihydrofolate + ADP + phosphate + H(+) [RHEA:23584]
  (6R)-5,10-methylenetetrahydrofolyl-(gamma-L-Glu)(n) + L-glutamate + ATP = (6R)-5,10-methylenetetrahydrofolyl-(gamma-L-Glu)(n+1) + ADP + phosphate + H(+) [RHEA:51912]
  10-formyltetrahydrofolyl-(gamma-L-Glu)(n) + L-glutamate + ATP = 10-formyltetrahydrofolyl-(gamma-L-Glu)(n+1) + ADP + phosphate + H(+) [RHEA:51904]

Sub-pathway: 5,6,7,8-tetrahydrofolate from 7,8-dihydrofolate
Step 1 of 1: dihydrofolate reductase (EC 1.5.1.3). Genes: C8256_07140 (A0A2T2Y4F1)
  (6S)-5,6,7,8-tetrahydrofolate + NADP(+) = 7,8-dihydrofolate + NADPH + H(+) [RHEA:15009]

Not placed at a step:
Other members. Genes: C8256_07745 (A0A2T2Y4R5)

Pathway: tetrahydrofolate biosynthesis (cofactor biosynthesis) in Kluyvera genomosp. 2.
